Protoporphyrin-IX biosynthesis in Legionella erythra

Class: Porphyrin-containing compound metabolism. Proteins placed by automatic annotation (unreviewed entries).

Sub-pathway: 5-aminolevulinate from L-glutamyl-tRNA(Glu)
Step 1 of 2: glutamyl-tRNA reductase (EC 1.2.1.70). Genes: hemA (Lery_1649, A0A0W0TQ84), hemA (Lery_0441, A0A0W0TVA3)
  (S)-4-amino-5-oxopentanoate + tRNA(Glu) + NADP(+) = L-glutamyl-tRNA(Glu) + NADPH + H(+) [RHEA:12344]
Step 2 of 2: glutamate-1-semialdehyde 2,1-aminomutase (EC 5.4.3.8). Genes: hemL_2 (Lery_1655, A0A0W0TQF4), hemL_1 (Lery_1096, A0A0W0TRI6)
  (S)-4-amino-5-oxopentanoate = 5-aminolevulinate [RHEA:14265]

Sub-pathway: coproporphyrinogen-III from 5-aminolevulinate
Step 1 of 4: porphobilinogen synthase (EC 4.2.1.24). Genes: hemB_2 (Lery_1648, A0A0W0TQD6), hemB_1 (Lery_0128, A0A0W0TWD3)
  2 5-aminolevulinate = porphobilinogen + 2 H2O + H(+) [RHEA:24064]
Step 2 of 4: hydroxymethylbilane synthase (EC 2.5.1.61). Genes: hemC (Lery_1660, A0A0W0TQG4)
  4 porphobilinogen + H2O = hydroxymethylbilane + 4 NH4(+) [RHEA:13185]
Step 3 of 4: uroporphyrinogen-III synthase (EC 4.2.1.75). Genes: hemD (Lery_1659, A0A0W0TQE6)
  hydroxymethylbilane = uroporphyrinogen III + H2O [RHEA:18965]
Step 4 of 4: uroporphyrinogen decarboxylase (EC 4.1.1.37). Genes: hemE_2 (Lery_1647, A0A0W0TQI4), hemE_1 (Lery_0688, A0A0W0TTX6)
  uroporphyrinogen III + 4 H(+) = coproporphyrinogen III + 4 CO2 [RHEA:19865]

Sub-pathway: protoporphyrinogen-IX from coproporphyrinogen-III (O2 route)
Step 1 of 1: coproporphyrinogen oxidase (EC 1.3.3.3). Genes: hemF_2 (Lery_2344, A0A0W0TEZ0)
  coproporphyrinogen III + O2 + 2 H(+) = protoporphyrinogen IX + 2 CO2 + 2 H2O [RHEA:18257]

Sub-pathway: protoporphyrin-IX from protoporphyrinogen-IX
Step 1 of 1. Genes: Lery_1651 (A0A0W0TQ96)
  protoporphyrinogen IX + 3 A = protoporphyrin IX + 3 AH2 [RHEA:62000]
